One subsystem of AGORA2 Noviherbaspirillum massiliense JC206, a genome-scale metabolic model of Noviherbaspirillum massiliense JC206, version 2.01: 33 reactions and 41 genes.
Reactions are grouped by the subsystem they have in other AGORA2 strains.

1. (R)-2,3-Dihydroxy-3-methylpentanoate:NADP+ oxidoreductase, EC 1.1.1.86
   (R)-2,3-Dihydroxy-3-methylpentanoate + NADP+ <=> (R)-3-Hydroxy-3-methyl-2-oxopentanoate + H+ + NADPH  (cytoplasm)
   Genes: Noviherbaspirillum_massiliense_JC206.RAST.CDS.2028

2. (S)-2-Aceto-2-hydroxybutanoate isomerase, EC 1.1.1.86, 5.4.99.3
   (S)-2-Aceto-2-hydroxybutanoate <=> (R)-3-Hydroxy-3-methyl-2-oxopentanoate  (cytoplasm)
   Genes: Noviherbaspirillum_massiliense_JC206.RAST.CDS.2028

3. 3-hydroxyisobutyryl-CoA hydrolase, EC 3.1.2.4
   (S)-3-Hydroxyisobutyryl-CoA + H2O => 3-hydroxy-2-methylpropanoate + CoA + H+  (cytoplasm)
   Genes: Noviherbaspirillum_massiliense_JC206.RAST.CDS.237

4. 3 hydroxyisobutyrate dehydrogenase, EC 1.1.1.31
   3-hydroxy-2-methylpropanoate + NAD+ => 2-methyl-3-oxopropanoate + H+ + NADH  (cytoplasm)
   Genes: Noviherbaspirillum_massiliense_JC206.RAST.CDS.3786 or Noviherbaspirillum_massiliense_JC206.RAST.CDS.2685 or Noviherbaspirillum_massiliense_JC206.RAST.CDS.3805 or Noviherbaspirillum_massiliense_JC206.RAST.CDS.1575 or Noviherbaspirillum_massiliense_JC206.RAST.CDS.1602 or Noviherbaspirillum_massiliense_JC206.RAST.CDS.659 or Noviherbaspirillum_massiliense_JC206.RAST.CDS.3532 or Noviherbaspirillum_massiliense_JC206.RAST.CDS.948

5. methylmalonate-semialdehyde dehydrogenase, EC 1.2.1.27
   2-methyl-3-oxopropanoate + CoA + NAD+ => CO2 + NADH + Propanoyl-CoA  (cytoplasm)
   Genes: Noviherbaspirillum_massiliense_JC206.RAST.CDS.534

6. acyl-CoA dehydrogenase (Isobutiryl-CoA), EC 1.3.8.1
   2 isobutyryl-CoA(4-) + O2 => 2 2-Methylprop-2-enoyl-CoA + 2 H2O  (cytoplasm)
   Genes: Noviherbaspirillum_massiliense_JC206.RAST.CDS.1601 or Noviherbaspirillum_massiliense_JC206.RAST.CDS.3766 or Noviherbaspirillum_massiliense_JC206.RAST.CDS.393 or Noviherbaspirillum_massiliense_JC206.RAST.CDS.3802

7. 2-Methylpropanoyl-coa[c]:(acceptor) 2,3-oxidoreductase, EC 1.3.8.1, 1.3.8.7, 1.3.99.12
   FAD + isobutyryl-CoA(4-) <=> 2-Methylprop-2-enoyl-CoA + FADH2  (cytoplasm)
   Genes: Noviherbaspirillum_massiliense_JC206.RAST.CDS.1590

8. dihydroxy-acid dehydratase (2,3-dihydroxy-3-methylbutanoate), EC 4.2.1.9
   (R)-2,3-Dihydroxy-3-methylbutanoate => 3-methyl-2-oxobutanoate + H2O  (cytoplasm)
   Genes: Noviherbaspirillum_massiliense_JC206.RAST.CDS.3226 or Noviherbaspirillum_massiliense_JC206.RAST.CDS.2338

9. 3-methyl-2-oxobutanoate synthase, EC 2.3.3.13, 4.1.3.12
   3-Carboxy-3-hydroxy-4-methylpentanoate + CoA + H+ <=> 3-methyl-2-oxobutanoate + Acetyl-CoA + H2O  (cytoplasm)
   Genes: Noviherbaspirillum_massiliense_JC206.RAST.CDS.3847 or Noviherbaspirillum_massiliense_JC206.RAST.CDS.2023

10. Valine Transaminase, EC 2.6.1.42, 2.6.1.6
   2-Oxoglutarate + L-valine <=> 3-methyl-2-oxobutanoate + L-glutamate  (cytoplasm)
   Genes: Noviherbaspirillum_massiliense_JC206.RAST.CDS.2462

11. Isoleucine Transaminase, EC 2.6.1.42
   2-Oxoglutarate + L-isoleucine <=> 3-methyl-2-oxopentanoate + L-glutamate  (cytoplasm)
   Genes: Noviherbaspirillum_massiliense_JC206.RAST.CDS.2462

12. 2-oxoisovalerate dehydrogenase (acylating; 3-methyl-2-oxopentanoate), EC 1.2.1.25
   3-methyl-2-oxopentanoate + CoA + NAD+ => 2-methylbutanoyl-CoA(4-) + CO2 + NADH  (cytoplasm)

13. (S)-2-methylbutanoyl-coa[c]:acceptor 2,3-oxidoreductase, EC 1.3.8.1, 1.3.8.7, 1.3.99.12
   2-methylbutanoyl-CoA(4-) + FAD <=> 2-methylcrotonoyl-CoA(4-) + FADH2  (cytoplasm)
   Genes: Noviherbaspirillum_massiliense_JC206.RAST.CDS.1590

14. (S)-2-methylbutanoyl-CoA:oxygen 2,3-oxidoreductase, EC 1.3.8.1
   2 2-methylbutanoyl-CoA(4-) + O2 => 2 2-methylcrotonoyl-CoA(4-) + 2 H2O  (cytoplasm)
   Genes: Noviherbaspirillum_massiliense_JC206.RAST.CDS.1601 or Noviherbaspirillum_massiliense_JC206.RAST.CDS.3766 or Noviherbaspirillum_massiliense_JC206.RAST.CDS.393 or Noviherbaspirillum_massiliense_JC206.RAST.CDS.3802

15. Leucine Transaminase, EC 2.6.1.42, 2.6.1.6, 2.6.1.67
   2-Oxoglutarate + L-leucine <=> 4-methyl-2-oxopentanoate + L-glutamate  (cytoplasm)
   Genes: Noviherbaspirillum_massiliense_JC206.RAST.CDS.2462

16. 2-oxoisovalerate dehydrogenase (acylating; 4-methyl-2-oxopentaoate), EC 1.2.1.25
   4-methyl-2-oxopentanoate + CoA + NAD+ <=> CO2 + Isovaleryl-CoA + NADH  (cytoplasm)

17. 3-Methylbutanoyl-CoA:(acceptor) 2,3-oxidoreductase, EC 1.3.8.4
   FAD + Isovaleryl-CoA <=> 3-methylbut-2-enoyl-CoA(4-) + FADH2  (cytoplasm)
   Genes: Noviherbaspirillum_massiliense_JC206.RAST.CDS.397

18. Methylcrotonyl-CoA carboxylase, EC 6.4.1.4
   3-methylbut-2-enoyl-CoA(4-) + ATP + Bicarbonate <=> trans-3-methylglutaconyl-CoA(5-) + ADP + H+ + phosphate  (cytoplasm)
   Genes: Noviherbaspirillum_massiliense_JC206.RAST.CDS.3770 or Noviherbaspirillum_massiliense_JC206.RAST.CDS.383 or (Noviherbaspirillum_massiliense_JC206.RAST.CDS.389 and unknown gene)

19. (S)-3-Hydroxy-3-methylglutaryl-CoA hydro-lyase, EC 4.2.1.18
   Hydroxymethylglutaryl-CoA <=> trans-3-methylglutaconyl-CoA(5-) + H2O  (cytoplasm)
   Genes: Noviherbaspirillum_massiliense_JC206.RAST.CDS.388

20. Dihydroxy-acid dehydratase (2,3-dihydroxy-3-methylpentanoate), EC 4.2.1.9
   (R)-2,3-Dihydroxy-3-methylpentanoate => 3-methyl-2-oxopentanoate + H2O  (cytoplasm)
   Genes: Noviherbaspirillum_massiliense_JC206.RAST.CDS.3226 or Noviherbaspirillum_massiliense_JC206.RAST.CDS.2338

21. 3-isopropylmalate dehydrogenase (EC 1.1.1.85)
   3-Carboxy-2-hydroxy-4-methylpentanoate + NAD+ <=> 3-Carboxy-4-methyl-2-oxopentanoate + H+ + NADH  (cytoplasm)
   Genes: Noviherbaspirillum_massiliense_JC206.RAST.CDS.2070

22. 3-isopropylmalate dehydratase, EC 4.2.1.33
   3-Carboxy-2-hydroxy-4-methylpentanoate <=> 2-Isopropylmaleate + H2O  (cytoplasm)
   Genes: Noviherbaspirillum_massiliense_JC206.RAST.CDS.2071 or Noviherbaspirillum_massiliense_JC206.RAST.CDS.2072 or (Noviherbaspirillum_massiliense_JC206.RAST.CDS.2071 and Noviherbaspirillum_massiliense_JC206.RAST.CDS.2072)

23. 2-isopropylmalate hydratase, EC 4.2.1.33
   2-Isopropylmaleate + H2O <=> 3-Carboxy-3-hydroxy-4-methylpentanoate  (cytoplasm)
   Genes: Noviherbaspirillum_massiliense_JC206.RAST.CDS.2071 or Noviherbaspirillum_massiliense_JC206.RAST.CDS.2072 or (Noviherbaspirillum_massiliense_JC206.RAST.CDS.2072 and Noviherbaspirillum_massiliense_JC206.RAST.CDS.2071)

24. ketol-acid reductoisomerase (2,3-dihydroxy-3-methylbutanoate), EC 1.1.1.86
   (R)-2,3-Dihydroxy-3-methylbutanoate + NADP+ <=> (S)-2-Acetolactate + H+ + NADPH  (cytoplasm)
   Genes: Noviherbaspirillum_massiliense_JC206.RAST.CDS.2028

25. 2-Acetolactate pyruvate-lyase (carboxylating), EC 2.2.1.6
   (S)-2-Acetolactate + Thiamine diphosphate <=> Hydroxy ethyl Thiamin diphosphate + Pyruvate  (cytoplasm)
   Genes: Noviherbaspirillum_massiliense_JC206.RAST.CDS.2030 and Noviherbaspirillum_massiliense_JC206.RAST.CDS.2029

26. (S)-2-Aceto-2-hydroxybutanoate pyruvate-lyase (carboxylating), EC 2.2.1.6
   2-Oxobutanoate + Hydroxy ethyl Thiamin diphosphate <=> (S)-2-Aceto-2-hydroxybutanoate + Thiamine diphosphate  (cytoplasm)
   Genes: Noviherbaspirillum_massiliense_JC206.RAST.CDS.2030 and Noviherbaspirillum_massiliense_JC206.RAST.CDS.2029

27. pyruvatethiamin diphosphate acetaldehydetransferase, EC 2.2.1.6
   H+ + Pyruvate + Thiamine diphosphate => CO2 + Hydroxy ethyl Thiamin diphosphate  (cytoplasm)
   Genes: (Noviherbaspirillum_massiliense_JC206.RAST.CDS.2029 and Noviherbaspirillum_massiliense_JC206.RAST.CDS.2030) or Noviherbaspirillum_massiliense_JC206.RAST.CDS.2327

28. Lipoamide synthase, EC 1.2.4.1
   S-Acetyldihydrolipoamide + Thiamine diphosphate => Hydroxy ethyl Thiamin diphosphate + lipoamide  (cytoplasm)
   Genes: Noviherbaspirillum_massiliense_JC206.RAST.CDS.2327

29. (S)-2-Acetolactate isomerase, EC 5.4.99.3, 1.1.1.86
   (S)-2-Acetolactate <=> 2-Oxo-3-hydroxyisovalerate  (cytoplasm)
   Genes: Noviherbaspirillum_massiliense_JC206.RAST.CDS.2028

30. ketol-acid reductoisomerase (2,3-dihydroxy-3-methylbutanoate), EC 1.1.1.86
   (R)-2,3-Dihydroxy-3-methylbutanoate + NADP+ <=> 2-Oxo-3-hydroxyisovalerate + H+ + NADPH  (cytoplasm)
   Genes: Noviherbaspirillum_massiliense_JC206.RAST.CDS.2028

31. 2-Methylacetyl-CoA thiolase, EC 2.3.1.16
   2-methylacetoacetyl-CoA(4-) + CoA => Acetyl-CoA + Propanoyl-CoA  (cytoplasm)
   Genes: Noviherbaspirillum_massiliense_JC206.RAST.CDS.1603 or Noviherbaspirillum_massiliense_JC206.RAST.CDS.3806 or Noviherbaspirillum_massiliense_JC206.RAST.CDS.680 or Noviherbaspirillum_massiliense_JC206.RAST.CDS.1679 or Noviherbaspirillum_massiliense_JC206.RAST.CDS.2684 or Noviherbaspirillum_massiliense_JC206.RAST.CDS.395 or Noviherbaspirillum_massiliense_JC206.RAST.CDS.1137

32. methylmalonate-semialdehyde dehydrogenase (malonic semialdehyde), EC 1.2.1.27
   CoA + 3-oxopropanoate + NAD+ => Acetyl-CoA + CO2 + NADH  (cytoplasm)
   Genes: Noviherbaspirillum_massiliense_JC206.RAST.CDS.534

33. 3-oxoacid CoA-transferase (Succinyl-CoA: acetoacetate), EC 2.8.3.5
   Acetoacetate + Succinyl-CoA => Acetoacetyl-CoA + Succinate  (cytoplasm)
   Genes: Noviherbaspirillum_massiliense_JC206.RAST.CDS.1992 or Noviherbaspirillum_massiliense_JC206.RAST.CDS.1993

Subsystem: Valine, leucine, and isoleucine metabolism